L-kynurenine degradation in Nasonia vitripennis

Class: Amino-acid degradation. Proteins placed by automatic annotation (unreviewed entries).

Other members. Genes: LOC100119206 (A0A7M7Q0M7)
